# Notch signaling pathway - Drosophila serrata
KEGG pathway dsr04330
Organism: Drosophila serrata (Eukaryotes > Animals > Insects > Diptera)
Derived from the reference map by orthology, which does not show that the pathway is active here.
Class: Environmental Information Processing > Signal transduction

The Notch signaling pathway is an evolutionarily conserved, intercellular signaling mechanism essential for proper embryonic development in all metazoan organisms in the Animal kingdom. The Notch proteins (Notch1-Notch4 in vertebrates) are single-pass receptors that are activated by the Delta (or Delta-like) and Jagged/Serrate families of membrane-bound ligands. They are transported to the plasma membrane as cleaved, but otherwise intact polypeptides. Interaction with ligand leads to two additional proteolytic cleavages that liberate the Notch intracellular domain (NICD) from the plasma membrane. The NICD translocates to the nucleus, where it forms a complex with the DNA binding protein CSL, displacing a histone deacetylase (HDAc)-co-repressor (CoR) complex from CSL. Components of an activation complex, such as MAML1 and histone acetyltransferases (HATs), are recruited to the NICD-CSL complex, leading to the transcriptional activation of Notch target genes.

## Interactions and regulation (reference wiring, genes placed by orthology)
- Key: -> activation, -| inhibition, => induced expression, =| repressed expression, --- binding, -+- dissociation, ..> indirect effect, -/- lost interaction, ... state change.
- fng -> N (inhibition)
- N -> dx
- N is linked to Su(H) via Notch intracellular domain
- Su(H) --- Bx42
- Su(H) => Hey
- Delta -> N
- Ser -> N (inhibition)
- Tace -> N
- numb -| N
- the complex of aph-1 + Psn + pen-2 + Nct -> N
- the complex of nej/Gcn5 + mam -> Su(H)
- dsh -| N
- spen -| Su(H)
- the complex of HDAC1 + CtBP + H -| Su(H)
- the complex of HDAC1 + gro + H -| Su(H)
- the complex of HDAC1 + 110185242 [CIR] -| Su(H)
- Atx-1 -| Su(H)

## Genes
- Delta (110188576): LOW QUALITY PROTEIN: neurogenic locus protein delta [K06051]
- Ser (110187000): protein serrate [K06052]
- fng (110189997): fringe glycosyltransferase [K05948; EC 2.4.1.222]
- N (110179746): neurogenic locus Notch protein [K02599]
- Su(H) (110185610): suppressor of hairless protein [K06053]
- Hey (110182955): hairy/enhancer-of-split related with YRPW motif protein [K09091]
- dsh (110181748): segment polarity protein dishevelled [K02353]
- numb (110183771): protein numb isoform X1 [K06057]
- dx (110187072): protein deltex [K06058; EC 2.3.2.27]
- Tace (110186406): ADAM 17-like protease isoform X1 [K06059; EC 3.4.24.86]
- Psn (110184663): presenilin homolog isoform X1 [K04505; EC 3.4.23.-]
- pen-2 (110191599): gamma-secretase subunit pen-2 [K06170]
- Nct (110187815): LOW QUALITY PROTEIN: nicastrin [K06171]
- aph-1 (110182325): gamma-secretase subunit Aph-1 [K06172]
- mam (110177995): neurogenic protein mastermind [K06061]
- nej (110176008): LOW QUALITY PROTEIN: CREB-binding protein [K04498; EC 2.3.1.48]
- Gcn5 (110190754): LOW QUALITY PROTEIN: histone acetyltransferase KAT2A [K06062; EC 2.3.1.48]
- Bx42 (110179104): puff-specific protein Bx42 [K06063]
- H (110177241): LOW QUALITY PROTEIN: protein hairless [K06064]
- CtBP (110188103): C-terminal-binding protein isoform X1 [K04496; EC 1.1.1.428]
- gro (110186135): protein groucho isoform X1 [K04497]
- 110185242: LOW QUALITY PROTEIN: corepressor interacting with RBPJ 1 [K06066]
- spen (110187496): protein split ends isoform X1 [K25100]
- HDAC1 (110189969): histone deacetylase Rpd3 [K06067; EC 3.5.1.98]
- Atx-1 (110180434): ataxin-1-like [K23616]
